# Coenzyme metabolism > prenylquinone biosynthesis > ubiquinone biosynthesis > hydroxylase (COQ6)

Organism: Musa acuminata
Source: MapMan bin assignment (PLAZA 5.0)

Genes assigned to this bin (1):
- Ma05_g28360

Identifier: 7.8.3.4
Parent bin: Coenzyme metabolism > prenylquinone biosynthesis > ubiquinone biosynthesis
